Pathway: Lipoic acid metabolism - Microbacterium fluminis CJ88
KEGG pathway mflm00785
Organism: Microbacterium fluminis CJ88
Derived from the reference map by orthology, which does not show that the pathway is active here.
Only part of this genome's gene assignments is listed here.
Class: Metabolism > Metabolism of cofactors and vitamins

Reactions
  Enzyme N6-(dihydrolipoyl)lysine <=> Enzyme N6-(lipoyl)lysine. Enzyme N6-(dihydrolipoyl)lysine + NAD+ <=> Enzyme N6-(lipoyl)lysine + NADH + H+ (R07618, EC 1.8.1.4). Catalysed by dihydrolipoyl dehydrogenase: lpdA (ACSJDX_13810).
  Dihydrolipoylprotein <=> Lipoylprotein. Dihydrolipoylprotein + NAD+ <=> Lipoylprotein + NADH + H+ (R03815, EC 1.8.1.4). Catalysed by dihydrolipoyl dehydrogenase: lpdA.
